# Cytoskeleton organisation > microfilament network > actin organisation > regulator protein (WALLIN)

Organism: Medicago truncatula
Source: MapMan bin assignment (PLAZA 5.0)

Genes assigned to this bin (1):
- Medtr2g005910

Identifier: 20.2.3.3
Parent bin: Cytoskeleton organisation > microfilament network > actin organisation
